Fatty acid synthesis in Ilumatobacter coccineus YM16 304
Subsystem of EMBL GEMs Ilumatobacter coccineus YM16 304, a genome-scale metabolic model of Ilumatobacter coccineus YM16 304. It holds 3 reactions and 2 genes.
The model file names no subsystems; reactions are grouped by the subsystem or pathway that their identifiers have in BiGG, VMH, KEGG or MetaCyc, so a group may be only a fragment of its pathway.

1. B-ketoacyl synthetase (octadecanoate) (KAS13), EC 2.3.1.41
   Acetyl-CoA + 23 H+ + 8 Malonyl-CoA + 16 NADPH -> 8 CO2 + 9 CoA + 7 H2O + 16 NADP+ + Octadecanoate (n-C18:0)  (cytosol)
   Genes: WP_015441691.1 and WP_015441694.1

2. B-ketoacyl synthetase (n-C18:1) (KAS17)
   Acetyl-CoA + 22 H+ + 8 Malonyl-CoA + 15 NADPH -> 8 CO2 + 9 CoA + 7 H2O + 15 NADP+ + Octadecenoate (n-C18:1)  (cytosol)
   Genes: WP_015441691.1 and WP_015441694.1

3. B-ketoacyl synthetase (n-C16:1) (KAS7)
   Acetyl-CoA + 19 H+ + 7 Malonyl-CoA + 13 NADPH -> 7 CO2 + 8 CoA + 6 H2O + Hexadecenoate (n-C16:1) + 13 NADP+  (cytosol)
   Genes: WP_015441691.1 and WP_015441694.1